Organism: Aquilegia oxysepala
Source: MapMan bin assignment (PLAZA 5.0)

Methylation (13):
Aqoxy2G03112 Aqoxy6G01211 Aqoxy1G00903 Aqoxy5G04017 Aqoxy5G03982 Aqoxy3G02771 Aqoxy5G03467 Aqoxy7G00270 Aqoxy1G00086 Aqoxy1G01529 Aqoxy5G00645 Aqoxy1G00798 Aqoxy3G03862

Pseudouridylation (4):
Aqoxy1G00486 Aqoxy1G01144 Aqoxy2G02099 Aqoxy3G02728

MapMan bin: Protein biosynthesis > ribosome biogenesis > rRNA biosynthesis > post-transcriptional rRNA modification
Identifier: 17.1.1.2
Parent bin: Protein biosynthesis > ribosome biogenesis > rRNA biosynthesis
Child terms with annotated genes: Protein biosynthesis > ribosome biogenesis > rRNA biosynthesis > post-transcriptional rRNA modification > methylation (13); Protein biosynthesis > ribosome biogenesis > rRNA biosynthesis > post-transcriptional rRNA modification > pseudouridylation (4)
